Ligand: IL36A
Organism: Ovis aries

Receptors in cell-cell communication lists:
- IL1RAP: listed by ConnectomeDB2025; inferred from the human pair; PMID 14734551
- IL1RL2: listed by ConnectomeDB2025; inferred from the human pair; PMID 14734551, 30452921